Chorismate biosynthesis in Neobittarella massiliensis (ex Bilen et al. 2018)

Class: Metabolic intermediate biosynthesis. Proteins placed by automatic annotation (unreviewed entries).

Sub-pathway: chorismate from D-erythrose 4-phosphate and phosphoenolpyruvate
Step 2 of 7: 3-dehydroquinate synthase (EC 4.2.3.4). Genes: aroB (H8K20_10305, A0A8J6IGP8)
  7-phospho-2-dehydro-3-deoxy-D-arabino-heptonate = 3-dehydroquinate + phosphate [RHEA:21968]
Step 3 of 7: 3-dehydroquinate dehydratase (EC 4.2.1.10). Genes: aroQ (H8K20_02895, A0A8J6LYF5)
  3-dehydroquinate = 3-dehydroshikimate + H2O [RHEA:21096]
Step 5 of 7: shikimate kinase (EC 2.7.1.71). Genes: aroK (H8K20_00330, A0A8J6INA3)
  shikimate + ATP = 3-phosphoshikimate + ADP + H(+) [RHEA:13121]
Step 6 of 7: 3-phosphoshikimate 1-carboxyvinyltransferase (EC 2.5.1.19). Genes: aroA (H8K20_10300, A0A8J6LUJ7)
  3-phosphoshikimate + phosphoenolpyruvate = 5-O-(1-carboxyvinyl)-3-phosphoshikimate + phosphate [RHEA:21256]
Step 7 of 7: chorismate synthase (EC 4.2.3.5). Genes: aroC (H8K20_10295, A0A8J6LZJ2)
  5-O-(1-carboxyvinyl)-3-phosphoshikimate = chorismate + phosphate [RHEA:21020]
